UDP-alpha-D-xylose biosynthesis in Albibacterium bauzanense

Class: Nucleotide-sugar biosynthesis. Proteins placed by automatic annotation (unreviewed entries).

Other members. Genes: C8N28_1978 (A0A4R1LX24)
